Isoleucine, leucine, valine biosynthesis in Candidatus Nitrosymbiomonas proteolyticus

Genome GCA_017347465.1 (Other_Bacteria); 6 of 11 orthologous groups present.

- IlvC, Ketol-acid reductoisomerase (COG0059; EC 1.1.1.86): NPRO_21550 (BBO24560.1, 333 aa)
  (1) (2R)-2,3-dihydroxy-3-methylbutanoate + NADP(+) = (2S)-2-acetolactate + NADPH + H(+). (2) (2R,3R)-2,3-dihydroxy-3-methylpentanoate + NADP(+) = (S)-2-ethyl-2-hydroxy-3-oxobutanoate + NADPH + H(+)
- LeuA, Isopropylmalate synthase (COG0119; EC 2.3.3.13): NPRO_02980 (BBO22703.1, 298 aa), NPRO_19040 (BBO24309.1, 382 aa)
  3-methyl-2-oxobutanoate + acetyl-CoA + H2O = (2S)-2-isopropylmalate + CoA + H(+)
- LeuC, 3-isopropylmalate dehydratase large subunit (COG0065; EC 4.2.1.33): NPRO_04260 (BBO22831.1, 461 aa)
  (2R,3S)-3-isopropylmalate = (2S)-2-isopropylmalate
- LeuD, 3-isopropylmalate dehydratase small subunit (COG0066; EC 4.2.1.33): NPRO_16200 (BBO24025.1, 228 aa)
  (2R,3S)-3-isopropylmalate = (2S)-2-isopropylmalate
- IlvE, Branched-chain amino acid aminotransferase (COG0115; EC 2.6.1.42): NPRO_04850 (BBO22890.1, 556 aa), NPRO_21460 (BBO24551.1, 290 aa)
  L-leucine + 2-oxoglutarate = 4-methyl-2-oxopentanoate + L-glutamate
- AspB, Alanine aminotransferase (COG0436; EC 2.6.1.2): NPRO_11600 (BBO23565.1, 439 aa), NPRO_17210 (BBO24126.1, 397 aa)
  L-alanine + 2-oxoglutarate = pyruvate + L-glutamate
Not found in this genome: IlvA (COG1171), IlvB (COG0028), IlvH (COG0440), IlvD (COG0129), TyrB (COG1448)
